Glycolysis / Gluconeogenesis - Macrococcus sp. IME1552
KEGG pathway macr00010
Organism: Macrococcus sp. IME1552 (Prokaryotes > Bacteria > Bacilli > Macrococcus)
The steps and any description are KEGG's general ones. This genome's genes are matched to them by orthology.
Class: Metabolism > Carbohydrate metabolism

## Glycolysis (Embden-Meyerhof pathway), glucose => pyruvate (module M00001, complete in this genome)
(1) alpha-D-Glucose => alpha-D-Glucose 6-phosphate. ATP + alpha-D-Glucose <=> ADP + alpha-D-Glucose 6-phosphate (R01786, EC 2.7.1.2). Catalysed by glucokinase: BHM04_03040.
(2) alpha-D-Glucose 6-phosphate <=> D-Fructose 6-phosphate (R13199, EC 5.3.1.9). Catalysed by glucose-6-phosphate isomerase: BHM04_06570.
(3) D-Fructose 6-phosphate => D-Fructose 1,6-bisphosphate. ATP + D-Fructose 6-phosphate <=> ADP + D-Fructose 1,6-bisphosphate (R00756, EC 2.7.1.11). Catalysed by 6-phosphofructokinase 1: BHM04_02040.
(4) D-Fructose 1,6-bisphosphate <=> Glycerone phosphate + D-Glyceraldehyde 3-phosphate (R01068, EC 4.1.2.13). Catalysed by fructose-bisphosphate aldolase, class II: BHM04_12035.
(5) Glycerone phosphate <=> D-Glyceraldehyde 3-phosphate. D-Glyceraldehyde 3-phosphate <=> Glycerone phosphate (R01015, EC 5.3.1.1). Catalysed by triosephosphate isomerase (TIM): BHM04_06900.
(6) D-Glyceraldehyde 3-phosphate <=> 3-Phospho-D-glyceroyl phosphate. D-Glyceraldehyde 3-phosphate + Orthophosphate + NAD+ <=> 3-Phospho-D-glyceroyl phosphate + NADH + H+ (R01061, EC 1.2.1.12, 1.2.1.59). Catalysed by glyceraldehyde 3-phosphate dehydrogenase (phosphorylating): BHM04_06910; glyceraldehyde-3-phosphate dehydrogenase (NAD(P)+) (phosphorylating): BHM04_02095. Alternatively: D-Glyceraldehyde 3-phosphate + Orthophosphate + NADP+ <=> 3-Phospho-D-glyceroyl phosphate + NADPH + H+ (R01063, EC 1.2.1.59). Catalysed by glyceraldehyde-3-phosphate dehydrogenase (NAD(P)+) (phosphorylating): BHM04_02095.
(7) 3-Phospho-D-glyceroyl phosphate <=> 3-Phospho-D-glycerate. ATP + 3-Phospho-D-glycerate <=> ADP + 3-Phospho-D-glyceroyl phosphate (R01512, EC 2.7.2.3). Catalysed by phosphoglycerate kinase: BHM04_06905.
(8) 3-Phospho-D-glycerate <=> 2-Phospho-D-glycerate. 2-Phospho-D-glycerate <=> 3-Phospho-D-glycerate (R01518, EC 5.4.2.11, 5.4.2.12). Catalysed by 2,3-bisphosphoglycerate-dependent phosphoglycerate mutase: BHM04_04090, BHM04_02230; 2,3-bisphosphoglycerate-independent phosphoglycerate mutase: BHM04_06895.
(9) 2-Phospho-D-glycerate <=> Phosphoenolpyruvate. 2-Phospho-D-glycerate <=> Phosphoenolpyruvate + H2O (R00658, EC 4.2.1.11). Catalysed by enolase 1/2/3: BHM04_06890.
(10) Phosphoenolpyruvate => Pyruvate. ATP + Pyruvate <=> ADP + Phosphoenolpyruvate (R00200, EC 2.7.1.40). Catalysed by pyruvate kinase: BHM04_02045.

## Gluconeogenesis, oxaloacetate => fructose-6P (module M00003, complete in this genome)
(1) Oxaloacetate => Phosphoenolpyruvate. ATP + Oxaloacetate <=> ADP + Phosphoenolpyruvate + CO2 (R00341, EC 4.1.1.49). Catalysed by phosphoenolpyruvate carboxykinase (ATP): BHM04_01270.
(2) Phosphoenolpyruvate <=> 2-Phospho-D-glycerate. Reaction R00658 (BHM04_06890), as in step 9 of module M00001.
(3) 2-Phospho-D-glycerate <=> 3-Phospho-D-glycerate. Reaction R01518 (BHM04_04090, BHM04_02230, BHM04_06895), as in step 8 of module M00001.
(4) 3-Phospho-D-glycerate <=> 3-Phospho-D-glyceroyl phosphate. Reaction R01512 (BHM04_06905), as in step 7 of module M00001.
(5) 3-Phospho-D-glyceroyl phosphate <=> D-Glyceraldehyde 3-phosphate. Reaction R01061 (BHM04_06910, BHM04_02095), as in step 6 of module M00001. Alternatively: Reaction R01063 (BHM04_02095), as in step 6 of module M00001.
(6) D-Glyceraldehyde 3-phosphate <=> Glycerone phosphate. Reaction R01015 (BHM04_06900), as in step 5 of module M00001.
(7) Glycerone phosphate + D-Glyceraldehyde 3-phosphate <=> D-Fructose 1,6-bisphosphate. Reaction R01068 (BHM04_12035), as in step 4 of module M00001.
(8) D-Fructose 1,6-bisphosphate => D-Fructose 6-phosphate. D-Fructose 1,6-bisphosphate + H2O <=> D-Fructose 6-phosphate + Orthophosphate (R00762, EC 3.1.3.11). Catalysed by fructose-1,6-bisphosphatase II: BHM04_12050.

## Pyruvate oxidation, pyruvate => acetyl-CoA (module M00307, complete in this genome)
(1) Pyruvate + Thiamin diphosphate => 2-(alpha-Hydroxyethyl)thiamine diphosphate. Pyruvate + Thiamin diphosphate <=> 2-(alpha-Hydroxyethyl)thiamine diphosphate + CO2 (R00014, EC 1.2.4.1). Catalysed by pyruvate dehydrogenase E1 component subunit alpha: BHM04_05920; pyruvate dehydrogenase E1 component subunit beta: BHM04_05915.
(2) 2-(alpha-Hydroxyethyl)thiamine diphosphate + Enzyme N6-(lipoyl)lysine <=> [Dihydrolipoyllysine-residue acetyltransferase] S-acetyldihydrolipoyllysine + Thiamin diphosphate (R03270, EC 1.2.4.1). Catalysed by pyruvate dehydrogenase E1 component subunit alpha: BHM04_05920; pyruvate dehydrogenase E1 component subunit beta: BHM04_05915.
(3) [Dihydrolipoyllysine-residue acetyltransferase] S-acetyldihydrolipoyllysine <=> Acetyl-CoA + Enzyme N6-(dihydrolipoyl)lysine. Acetyl-CoA + Enzyme N6-(dihydrolipoyl)lysine <=> CoA + [Dihydrolipoyllysine-residue acetyltransferase] S-acetyldihydrolipoyllysine (R02569, EC 2.3.1.12). Catalysed by pyruvate dehydrogenase E2 component (dihydrolipoyllysine-residue acetyltransferase): BHM04_08480, BHM04_05910.
- Alternative to steps 1-3: Pyruvate => Acetyl-CoA. Pyruvate + CoA + NAD+ <=> Acetyl-CoA + CO2 + NADH + H+ (R00209, EC 1.2.1.104). Catalysed by pyruvate dehydrogenase E1 component subunit alpha: BHM04_05920; pyruvate dehydrogenase E1 component subunit beta: BHM04_05915; dihydrolipoyl dehydrogenase: BHM04_08495, BHM04_05905; pyruvate dehydrogenase E2 component (dihydrolipoyllysine-residue acetyltransferase): BHM04_08480, BHM04_05910. Alternatively: 2 Reduced ferredoxin + Acetyl-CoA + CO2 + 2 H+ <=> 2 Oxidized ferredoxin + Pyruvate + CoA (R01196, EC 1.2.7.11). Catalysed by 2-oxoglutarate/2-oxoacid ferredoxin oxidoreductase subunit alpha: BHM04_04705; 2-oxoglutarate/2-oxoacid ferredoxin oxidoreductase subunit beta: BHM04_04700.
(4) Enzyme N6-(dihydrolipoyl)lysine <=> Enzyme N6-(lipoyl)lysine. Enzyme N6-(dihydrolipoyl)lysine + NAD+ <=> Enzyme N6-(lipoyl)lysine + NADH + H+ (R07618, EC 1.8.1.4). Catalysed by dihydrolipoyl dehydrogenase: BHM04_08495, BHM04_05905.

## Further reactions
- alpha-D-Glucose <=> beta-D-Glucose (R01602, EC 5.1.3.3). Catalysed by aldose 1-epimerase: BHM04_08075, BHM04_08035.
- beta-D-Glucose => beta-D-Glucose 6-phosphate. ATP + beta-D-Glucose <=> ADP + beta-D-Glucose 6-phosphate (R01600, EC 2.7.1.2). Catalysed by glucokinase: BHM04_03040.
- alpha-D-Glucose 6-phosphate <=> beta-D-Glucose 6-phosphate (R02739, EC 5.3.1.9). Catalysed by glucose-6-phosphate isomerase: BHM04_06570.
- alpha-D-Glucose 6-phosphate <=> beta-D-Fructose 6-phosphate (R02740, EC 5.3.1.9). Catalysed by glucose-6-phosphate isomerase: BHM04_06570.
- Pyruvate <=> Phosphoenolpyruvate. ATP + Pyruvate + Orthophosphate <=> AMP + Phosphoenolpyruvate + Diphosphate (R00206, EC 2.7.9.1). Catalysed by pyruvate, orthophosphate dikinase: BHM04_08645.
- Acetate => Acetyl-CoA. ATP + Acetate + CoA <=> AMP + Diphosphate + Acetyl-CoA (R00235, EC 6.2.1.1). Catalysed by acetyl-CoA synthetase: BHM04_01840.
- Acetaldehyde <=> Acetate. Acetaldehyde + NAD+ + H2O <=> Acetate + NADH + H+ (R00710, EC 1.2.1.3). Catalysed by aldehyde dehydrogenase (NAD+): BHM04_07695.
- (S)-Lactate <=> Pyruvate. (S)-Lactate + NAD+ <=> Pyruvate + NADH + H+ (R00703, EC 1.1.1.27). Catalysed by L-lactate dehydrogenase: BHM04_09430.
- Ethanol <=> Acetaldehyde. Ethanol + NAD+ <=> Acetaldehyde + NADH + H+ (R00754, EC 1.1.1.1). Catalysed by S-(hydroxymethyl)glutathione dehydrogenase / alcohol dehydrogenase: BHM04_10210; alcohol dehydrogenase, propanol-preferring: BHM04_07700.
- D-Glucose 1-phosphate <=> alpha-D-Glucose 6-phosphate (R00959, EC 5.4.2.2). Catalysed by phosphoglucomutase: BHM04_05545.
- D-Glucose => alpha-D-Glucose 6-phosphate. Protein N(pi)-phospho-L-histidine + D-Glucose <=> Protein histidine + alpha-D-Glucose 6-phosphate (R02738, EC 2.7.1.199). Catalysed by sugar PTS system EIIA component: BHM04_03765; glucose PTS system EIICBA or EIICB component: BHM04_04285.
- Salicin => Salicin 6-phosphate. Protein N(pi)-phospho-L-histidine + Salicin <=> Protein histidine + Salicin 6-phosphate (R04394, EC 2.7.1.-). Catalysed by sugar PTS system EIIA component: BHM04_03765.
- Salicin 6-phosphate => beta-D-Glucose 6-phosphate. Salicin 6-phosphate + H2O <=> Salicyl alcohol + beta-D-Glucose 6-phosphate (R05134, EC 3.2.1.86). Catalysed by 6-phospho-beta-glucosidase: BHM04_07750.
- Arbutin => Arbutin 6-phosphate. Protein N(pi)-phospho-L-histidine + Arbutin <=> Protein histidine + Arbutin 6-phosphate (R05132, EC 2.7.1.-). Catalysed by sugar PTS system EIIA component: BHM04_03765.
- Arbutin 6-phosphate => beta-D-Glucose 6-phosphate. Arbutin 6-phosphate + H2O <=> Hydroquinone + beta-D-Glucose 6-phosphate (R05133, EC 3.2.1.86). Catalysed by 6-phospho-beta-glucosidase: BHM04_07750.

## Modules complete in this genome
- Glycolysis, core module involving three-carbon compounds (M00002)
- Gluconeogenesis, oxaloacetate => fructose-6P (M00003)
- Glycolysis (Embden-Meyerhof pathway), glucose => pyruvate (M00001)
- Pyruvate oxidation, pyruvate => acetyl-CoA (M00307)
